Fluorobenzoate degradation - Imperialibacter roseus
KEGG pathway iro00364
Organism: Imperialibacter roseus (Prokaryotes > Bacteria > Bacteroidota > Imperialibacter)
Genes are placed on KEGG's reference pathway by orthology. The organism may not use every step.
Only part of this genome's gene assignments is listed here.
Class: Metabolism > Xenobiotics biodegradation and metabolism

## Reactions
  5-Fluoromuconolactone => 2-Maleylacetate. 5-Fluoromuconolactone + H2O <=> 2-Maleylacetate + Hydrofluoric acid (R08120, EC 3.1.1.45). Catalysed by carboxymethylenebutenolidase: RT717_07325, RT717_12535.
  4-Fluoromuconolactone => 2-Maleylacetate. 4-Fluoromuconolactone + H2O <=> 2-Maleylacetate + Hydrofluoric acid (R08121, EC 3.1.1.45). Catalysed by carboxymethylenebutenolidase: RT717_07325, RT717_12535.
